TCA cycle, glyoxylate bypass in Labrys KNU-23

Genome GCF_008330945.1 (Alphaproteobacteria); 2 of 2 orthologous groups present.

- AceA, Isocitrate lyase (COG2224; EC 4.1.3.1): FZC33_RS32625 (WP_149254923.1, 432 aa)
- AceB, Malate synthase (COG2225; EC 2.3.3.9): FZC33_RS27280 (WP_149253988.1, 725 aa)
